Phospholipid biosynthesis in Thiomicrospira cyclica ALM1

Genome GCF_000214825.1 (Gammaproteobacteria); 5 of 8 orthologous groups present.

- PlsC, 1-acyl-sn-glycerol-3-phosphate acyltransferase (COG0204; EC 2.3.1.51): THICY_RS06025 (WP_013835727.1, 239 aa), THICY_RS08290 (WP_013836162.1, 727 aa)
  a 1-acyl-sn-glycero-3-phosphate + an acyl-CoA = a 1,2-diacyl-sn-glycero-3-phosphate + CoA
- CdsA, CDP-diglyceride synthetase (COG0575; EC 2.7.7.41): THICY_RS04935 (WP_013835510.1, 275 aa)
  a 1,2-diacyl-sn-glycero-3-phosphate + CTP + H(+) = a CDP-1,2-diacyl-sn-glycerol + diphosphate
- Psd, Phosphatidylserine decarboxylase (COG0688; EC 4.1.1.65): THICY_RS03485 (WP_013835226.1, 305 aa)
  a 1,2-diacyl-sn-glycero-3-phospho-L-serine + H(+) = a 1,2-diacyl-sn-glycero-3-phosphoethanolamine + CO2
- PgsA, Phosphatidylglycerophosphate synthase (COG0558; EC 2.7.8.5): THICY_RS03940 (WP_013835314.1, 184 aa)
  a CDP-1,2-diacyl-sn-glycerol + sn-glycerol 3-phosphate = a 1,2-diacyl-sn-glycero-3-phospho-(1'-sn-glycero-3'-phosphate) + CMP + H(+)
- PgpA, Phosphatidylglycerophosphatase A (COG1267; EC 3.1.3.27): THICY_RS03495 (WP_157862748.1, 145 aa)
  a 1,2-diacyl-sn-glycero-3-phospho-(1'-sn-glycero-3'-phosphate) + H2O = a 1,2-diacyl-sn-glycero-3-phospho-(1'-sn-glycerol) + phosphate
Not found in this genome: PlsB (COG2937), Cls (COG1502), PgpB (COG0671)
